Pathway: Sphingolipid metabolism - Sorex fumeus (smoky shrew)
KEGG pathway sfum00600
Organism: Sorex fumeus (smoky shrew) (Eukaryotes > Animals > Mammals > Eulipotyphla)
Projected from a reference pathway through KEGG orthologs, so not all of it need apply to this organism.
Class: Metabolism > Lipid metabolism

Sphingosine biosynthesis (module M00099, complete in this genome)
1) Palmitoyl-CoA => 3-Dehydrosphinganine. Palmitoyl-CoA + L-Serine <=> 3-Dehydrosphinganine + CoA + CO2 (R01281, EC 2.3.1.50). Catalysed by serine palmitoyltransferase: SPTLC3 (130030624), SPTLC1 (130035234), SPTLC2 (130041897).
2) 3-Dehydrosphinganine => Sphinganine. Sphinganine + NADP+ <=> 3-Dehydrosphinganine + NADPH + H+ (R02978, EC 1.1.1.102). Catalysed by 3-dehydrosphinganine reductase: KDSR (130016290).
3) Sphinganine => Dihydroceramide. Acyl-CoA + Sphinganine <=> CoA + Dihydroceramide (R06517, EC 2.3.1.291, 2.3.1.297, 2.3.1.298, 2.3.1.299). Catalysed by sphingoid base N-stearoyltransferase: CERS1 (130028519); sphingoid base N-palmitoyltransferase: CERS6 (130019671), CERS5 (130029171); very-long-chain ceramide synthase: CERS2 (130019413), CERS4 (130022421); very-long-chain ceramide synthase / ultra-long-chain ceramide synthase: CERS3 (130032842).
4) Dihydroceramide => N-Acylsphingosine. Dihydroceramide + 2 Ferrocytochrome b5 + Oxygen + 2 H+ <=> N-Acylsphingosine + 2 Ferricytochrome b5 + 2 H2O (R06519, EC 1.14.19.17). Catalysed by sphingolipid 4-desaturase/C4-monooxygenase: DEGS2 (130023111), DEGS1 (130040453).
5) N-Acylsphingosine => Sphingosine. N-Acylsphingosine + H2O <=> Fatty acid + Sphingosine (R01494, EC 3.5.1.23). Catalysed by alkaline ceramidase: ACER1 (130016532), ACER2 (130026514); acid ceramidase: ASAH1 (130023499); neutral ceramidase: ASAH2 (130029623).

Lactosylceramide biosynthesis (module M00066, complete in this genome)
1) N-Acylsphingosine => Glucosylceramide. UDP-glucose + N-Acylsphingosine <=> UDP + Glucosylceramide (R01497, EC 2.4.1.80). Catalysed by ceramide glucosyltransferase: UGCG (130026410).
2) Glucosylceramide => Lactosylceramide. Glucosylceramide + UDP-alpha-D-galactose <=> Lactosylceramide + UDP (R03354, EC 2.4.1.274). Catalysed by beta-1,4-galactosyltransferase 6: B4GALT6 (130045292); beta-1,4-galactosyltransferase 5: B4GALT5 (130017721).

Sphingosine degradation (module M00100, complete in this genome)
1) Sphingosine => Sphingosine 1-phosphate. Sphingosine + ATP <=> Sphingosine 1-phosphate + ADP (R01926, EC 2.7.1.91). Catalysed by sphingosine kinase: SPHK1 (130024763), SPHK2 (130043518).
2) Sphingosine 1-phosphate => Ethanolamine phosphate. Sphingosine 1-phosphate <=> Ethanolamine phosphate + Hexadecenal (R06516, EC 4.1.2.27). Catalysed by sphinganine-1-phosphate aldolase: SGPL1 (130022650).

Sulfoglycolipids biosynthesis, ceramide/1-alkyl-2-acylglycerol => sulfatide/seminolipid (module M00067, complete in this genome)
1) N-Acylsphingosine => Galactosylceramide. UDP-alpha-D-galactose + N-Acylsphingosine <=> UDP + Galactosylceramide (R01500, EC 2.4.1.47). Catalysed by ceramide galactosyltransferase: UGT8 (130026031).
2) Galactosylceramide => Sulfatide. 3'-Phosphoadenylyl sulfate + Galactosylceramide <=> Adenosine 3',5'-bisphosphate + Sulfatide (R04017, EC 2.8.2.11). Catalysed by galactosylceramide sulfotransferase: GAL3ST1 (130025733).
3) New starting compound: 1-Alkyl-2-acylglycerol => Galactosyl-1-alkyl-2-acylglycerol. 1-Alkyl-2-acylglycerol + UDP-alpha-D-galactose <=> Galactosyl-1-alkyl-2-acylglycerol + UDP (R10804, EC 2.4.1.47). Catalysed by ceramide galactosyltransferase: UGT8.
4) Galactosyl-1-alkyl-2-acylglycerol => Seminolipid. 3'-Phosphoadenylyl sulfate + Galactosyl-1-alkyl-2-acylglycerol <=> Adenosine 3',5'-bisphosphate + Seminolipid (R10805, EC 2.8.2.11). Catalysed by galactosylceramide sulfotransferase: GAL3ST1.

Further reactions
Dihydroceramide => Sphinganine. Dihydroceramide + H2O <=> Fatty acid + Sphinganine (R06518, EC 3.5.1.23). Catalysed by dihydroceramidase: ACER3 (130025121); acid ceramidase: ASAH1; neutral ceramidase: ASAH2.
Sphinganine => Sphinganine 1-phosphate. ATP + Sphinganine <=> ADP + Sphinganine 1-phosphate (R02976, EC 2.7.1.91). Catalysed by sphingosine kinase: SPHK1, SPHK2.
Sphinganine 1-phosphate => Ethanolamine phosphate. Sphinganine 1-phosphate <=> Ethanolamine phosphate + Hexadecanal (R02464, EC 4.1.2.27). Catalysed by sphinganine-1-phosphate aldolase: SGPL1.
Sphinganine 1-phosphate => Sphinganine. Sphinganine 1-phosphate + H2O <=> Sphinganine + Orthophosphate (R06520, EC 3.1.3.4). Catalysed by phospholipid phosphatase: 130019922, PLPP1 (130021323), PLPP2 (130022126), PLPP3 (130031056); sphingosine-1-phosphate phosphatase 1: SGPP1 (130041860); sphingosine-1-phosphate phosphotase 2: SGPP2 (130021064).
Phytoceramide => Phytosphingosine. Phytoceramide + H2O <=> Fatty acid + Phytosphingosine (R06528, EC 3.5.1.23). Catalysed by acid ceramidase: ASAH1; neutral ceramidase: ASAH2.
N-Acylsphingosine => Ceramide 1-phosphate. ATP + N-Acylsphingosine <=> ADP + Ceramide 1-phosphate (R01495, EC 2.7.1.138). Catalysed by ceramide kinase: CERK (130016393).
Ceramide 1-phosphate => N-Acylsphingosine. Ceramide 1-phosphate + H2O <=> N-Acylsphingosine + Orthophosphate (R06522, EC 3.1.3.4). Catalysed by phospholipid phosphatase: 130019922, PLPP1, PLPP2, PLPP3; sphingosine-1-phosphate phosphatase 1: SGPP1; sphingosine-1-phosphate phosphotase 2: SGPP2.
Galactosylceramide => N-Acylsphingosine. Galactosylceramide + H2O <=> D-Galactose + N-Acylsphingosine (R03617, EC 3.2.1.46). Catalysed by galactosylceramidase: GALC (130041448).
Sphingomyelin => N-Acylsphingosine. Sphingomyelin + H2O <=> N-Acylsphingosine + Choline phosphate (R02541, EC 3.1.4.12). Catalysed by sphingomyelin phosphodiesterase: SMPD1 (130025050); sphingomyelin phosphodiesterase 2: SMPD2 (130033463); sphingomyelin phosphodiesterase 3: SMPD3 (130043800); sphingomyelin phosphodiesterase 4: SMPD4 (130029675); ectonucleotide pyrophosphatase/phosphodiesterase family member 7: ENPP7 (130024671), 130042887.
N-Acylsphingosine <=> Sphingomyelin. N-Acylsphingosine + Phosphatidylcholine <=> Sphingomyelin + 1,2-Diacyl-sn-glycerol (R08969, EC 2.7.8.27). Catalysed by sphingomyelin synthase / ceramide phosphoethanolamine synthase / phosphatidylethanolamine phospholipase C: SGMS2 (130023767), SGMS1 (130029603).
N-Acylsphingosine => Ceramide phosphoethanolamine. Phosphatidylethanolamine + N-Acylsphingosine <=> Ceramide phosphoethanolamine + 1,2-Diacyl-sn-glycerol (R13541, EC 2.7.8.48). Catalysed by sphingomyelin synthase / ceramide phosphoethanolamine synthase / phosphatidylethanolamine phospholipase C: SGMS2, SGMS1; ceramide phosphoethanolamine synthase / phosphatidylethanolamine phospholipase C: SAMD8 (130022567).
Digalactosylceramide => Galactosylceramide. Digalactosylceramide + H2O <=> Galactosylceramide + D-Galactose (R04019, EC 3.2.1.22). Catalysed by alpha-galactosidase: GLA (130032629).
Sulfatide => Galactosylceramide. Sulfatide + H2O <=> Galactosylceramide + Sulfate (R04856, EC 3.1.6.8). Catalysed by arylsulfatase A: ARSA (130016374).
Digalactosylceramide => Digalactosylceramide sulfate. 3'-Phosphoadenylyl sulfate + Digalactosylceramide <=> Adenosine 3',5'-bisphosphate + Digalactosylceramide sulfate (R05105, EC 2.8.2.11). Catalysed by galactosylceramide sulfotransferase: GAL3ST1.
Sphingosine => N-Acylsphingosine. Acyl-CoA + Sphingosine <=> CoA + N-Acylsphingosine (R01496, EC 2.3.1.291, 2.3.1.297, 2.3.1.298, 2.3.1.299). Catalysed by sphingoid base N-stearoyltransferase: CERS1; sphingoid base N-palmitoyltransferase: CERS6, CERS5; very-long-chain ceramide synthase: CERS2, CERS4; very-long-chain ceramide synthase / ultra-long-chain ceramide synthase: CERS3.
Sphingosine => Psychosine. UDP-alpha-D-galactose + Sphingosine <=> UDP + Psychosine (R01928, EC 2.4.1.47). Catalysed by ceramide galactosyltransferase: UGT8.
Psychosine => Sphingosine. Psychosine + H2O <=> D-Galactose + Sphingosine (R13179, EC 3.2.1.46). Catalysed by galactosylceramidase: GALC.
Glucosylceramide => N-Acylsphingosine. Glucosylceramide + H2O <=> D-Glucose + N-Acylsphingosine (R01498, EC 3.2.1.45). Catalysed by glucosylceramidase: GBA1 (130032126); non-lysosomal glucosylceramidase: GBA2 (130026322).
Lactosylceramide => Glucosylceramide. Lactosylceramide + H2O <=> Glucosylceramide + D-Galactose (R03355, EC 3.2.1.23). Catalysed by beta-galactosidase: GLB1 (130037534).
Lactosylceramide => Lactosylceramide sulfate. 3'-Phosphoadenylyl sulfate + Lactosylceramide <=> Adenosine 3',5'-bisphosphate + Lactosylceramide sulfate (R12960, EC 2.8.2.11). Catalysed by galactosylceramide sulfotransferase: GAL3ST1.
Lactosylceramide sulfate => Lactosylceramide. Lactosylceramide sulfate + H2O <=> Lactosylceramide + Sulfate (R12961, EC 3.1.6.8). Catalysed by arylsulfatase A: ARSA.
Lactosylceramide sulfate => Gangliotriaosylceramide-II3 sulfate. UDP-N-acetyl-D-galactosamine + Lactosylceramide sulfate <=> UDP + Gangliotriaosylceramide-II3 sulfate (R12962, EC 2.4.1.92). Catalysed by (N-Acetylneuraminyl)-galactosylglucosylceramide N-acetylgalactosaminyltransferase: B4GALNT1 (130026826).
Gangliotriaosylceramide-II3 sulfate => Lactosylceramide sulfate. Gangliotriaosylceramide-II3 sulfate + H2O <=> Lactosylceramide sulfate + N-Acetyl-D-galactosamine (R12963, EC 3.2.1.52). Catalysed by hexosaminidase: 130021695, 130021708, HEXA (130036891).
Sphingosine 1-phosphate => Sphingosine. Sphingosine 1-phosphate + H2O <=> Sphingosine + Orthophosphate (R06521, EC 3.1.3.4). Catalysed by phospholipid phosphatase: 130019922, PLPP1, PLPP2, PLPP3; sphingosine-1-phosphate phosphatase 1: SGPP1; sphingosine-1-phosphate phosphotase 2: SGPP2.
GM4 => Galactosylceramide. Galactosylceramide + N-Acetylneuraminate <=> GM4 + H2O (R04018, EC 3.2.1.18). Catalysed by sialidase-1: NEU1 (130035543); sialidase-2/3/4: NEU4 (130017672), NEU3 (130025036), NEU2 (130030265).
Globoside => alpha-D-Galactosyl-(1->4)-beta-D-galactosyl-(1->4)-beta-D-glucosyl-(1<->1)-ceramide. alpha-D-Galactosyl-(1->4)-beta-D-galactosyl-(1->4)-beta-D-glucosyl-(1<->1)-ceramide + N-Acetyl-D-galactosamine <=> Globoside + H2O (R04184, EC 3.2.1.52). Catalysed by hexosaminidase: 130021695, 130021708, HEXA.
alpha-D-Galactosyl-(1->4)-beta-D-galactosyl-(1->4)-beta-D-glucosyl-(1<->1)-ceramide => Lactosylceramide. alpha-D-Galactosyl-(1->4)-beta-D-galactosyl-(1->4)-beta-D-glucosyl-(1<->1)-ceramide + H2O <=> D-Galactose + Lactosylceramide (R03618, EC 3.2.1.22). Catalysed by alpha-galactosidase: GLA.
D-Galactosyl-N-acetyl-D-galactosaminyl-(N-acetylneuraminyl)-D-galactosyl-D-glucosylceramide => N-Acetyl-D-galactosaminyl-(N-acetylneuraminyl)-D-galactosyl-D-glucosylceramide. D-Galactosyl-N-acetyl-D-galactosaminyl-(N-acetylneuraminyl)-D-galactosyl-D-glucosylceramide + H2O <=> N-Acetyl-D-galactosaminyl-(N-acetylneuraminyl)-D-galactosyl-D-glucosylceramide + D-Galactose (R04633, EC 3.2.1.23). Catalysed by beta-galactosidase: GLB1.
N-Acetyl-D-galactosaminyl-(N-acetylneuraminyl)-D-galactosyl-D-glucosylceramide => GM3. N-Acetyl-D-galactosaminyl-(N-acetylneuraminyl)-D-galactosyl-D-glucosylceramide + H2O <=> GM3 + N-Acetyl-D-galactosamine (R04586, EC 3.2.1.52). Catalysed by hexosaminidase: 130021695, 130021708, HEXA.
GM3 => Lactosylceramide. Lactosylceramide + N-Acetylneuraminate <=> GM3 + H2O (R03491, EC 3.2.1.18). Catalysed by sialidase-1: NEU1; sialidase-2/3/4: NEU4, NEU3, NEU2.
GA1 => GA2. GA1 + H2O <=> GA2 + D-Galactose (R05112, EC 3.2.1.23). Catalysed by beta-galactosidase: GLB1.
GA2 => Lactosylceramide. GA2 + H2O <=> Lactosylceramide + N-Acetyl-D-galactosamine (R03492, EC 3.2.1.52). Catalysed by hexosaminidase: 130021695, 130021708, HEXA.
D-Glucosylsphingosine => Sphingosine. D-Glucosylsphingosine + H2O <=> D-Glucose + Sphingosine (R13178, EC 3.2.1.45). Catalysed by glucosylceramidase: GBA1; non-lysosomal glucosylceramidase: GBA2.

Other genes on the map
PSAP (130022681): saposin [K12382]
GM2A (130021536): ganglioside GM2 activator [K12383]

Modules complete in this genome
Lactosylceramide biosynthesis (M00066)
Sphingosine biosynthesis (M00099)
Sphingosine degradation (M00100)
Sulfoglycolipids biosynthesis, ceramide/1-alkyl-2-acylglycerol => sulfatide/seminolipid (M00067)
Ceramide biosynthesis (M00094)
